Pathway: Peroxisome - Actinobacillus pleuropneumoniae L20 (serotype 5b)
KEGG pathway apl04146
Organism: Actinobacillus pleuropneumoniae L20 (serotype 5b) (Prokaryotes > Bacteria > other Gammaproteobacteria > Actinobacillus)
Projected from a reference pathway through KEGG orthologs, so not all of it need apply to this organism.
Class: Cellular Processes > Transport and catabolism

[Genes]
  lcfA (APL_0397): long-chain-fatty-acid--CoA ligase [K01897; EC 6.2.1.3]
  APL_1413: putative long-chain-fatty-acid--CoA ligase [K01897; EC 6.2.1.3]
  nudC (APL_0087): NADH pyrophosphatase [K03426; EC 3.6.1.22]
  hktE (APL_0988): catalase [K03781; EC 1.11.1.6]
  sodC (APL_0004): superoxide dismutase [Cu-Zn] precursor [K04565; EC 1.15.1.1]
  sodA (APL_0251): manganese superoxide dismutase [K04564; EC 1.15.1.1]
